Aromatic Compounds Degradation, B Ketoadipate pathway in Paraburkholderia rhizoxinica HKI 454
Subsystem of EMBL GEMs Paraburkholderia rhizoxinica HKI 454, a genome-scale metabolic model of Paraburkholderia rhizoxinica HKI 454. It holds 6 reactions and 3 genes.
The model file names no subsystems; reactions are grouped by the subsystem or pathway that their identifiers have in BiGG, VMH, KEGG or MetaCyc, so a group may be only a fragment of its pathway.

1. Catechol 1,2-dioxygenase;, EC 1.13.11.1
   O2 + Catechol => 2 H+ + Cis,cis-Muconate  (cytosol)
   Genes: WP_013435486.1

2. Muconate cycloisomerase, EC 5.5.1.1
   H+ + Cis,cis-Muconate <=> Mucolactone  (cytosol)

3. Mucolactone isomerase, EC 5.3.3.4
   Mucolactone <=> 5-Oxo-4,5-dihydrofuran-2-acetate  (cytosol)

4. 3-oxoadipate enol-lactone hydrolase, EC 3.1.1.24
   H2O + 5-Oxo-4,5-dihydrofuran-2-acetate => H+ + 3-Oxoadipate  (cytosol)
   Genes: WP_013435171.1

5. 3-oxoadipate CoA-transferase, EC 2.8.3.6
   Succinyl-CoA + 3-Oxoadipate => 3-Oxoadipyl-CoA + Succinate  (cytosol)

6. VanillinNAD oxidoreductase, EC 1.2.1.67
   H2O + Nicotinamide adenine dinucleotide + Vanillin => 2 H+ + Nicotinamide adenine dinucleotide - reduced + Vanillate  (cytosol)
   Genes: WP_013434938.1